Organism: Nitrosococcus halophilus Nc 4, genome GCF_000024725.1 (Gammaproteobacteria); 8 of 9 orthologous groups of one pathway present.

- SecA, Preprotein translocase subunit SecA (COG0653): NHAL_RS02440 (WP_013031581.1, 908 aa)
- SecB, Preprotein translocase subunit SecB (COG1952): NHAL_RS00125 (WP_013031143.1, 167 aa)
- SecE, Preprotein translocase subunit SecE (COG0690): NHAL_RS11560 (WP_013033321.1, 112 aa)
- SecG, Protein translocase subunit SecG (COG1314): NHAL_RS17960 (WP_083761424.1, 152 aa)
- SecY, Preprotein translocase subunit SecY (COG0201): NHAL_RS11725 (WP_013033353.1, 453 aa)
- Srp, Signal recognition particle GTPase Srp/Ffh (COG0541): NHAL_RS04540 (WP_013031991.1, 452 aa)
- FtsY, Signal recognition particle GTPase FtsY (COG0552): NHAL_RS10715 (WP_013033156.1, 356 aa)
- YidC, Membrane protein insertase Oxa1/YidC/SpoIIIJ (COG0706): NHAL_RS19205 (WP_013034818.1, 554 aa)
Not found in this genome: Oxa1 (COG1422)

Pathway or system: Sec pathway.
